MapMan bin: Cell cycle organisation > DNA replication > elongation > DNA-tracking platform
Species: Tripterygium wilfordii
Database: MapMan bin assignment (PLAZA 5.0)
Identifier: 13.2.3.4
Parent bin: Cell cycle organisation > DNA replication > elongation
Child terms with annotated genes: Cell cycle organisation > DNA replication > elongation > DNA-tracking platform > sliding clamp protein (PCNA) (3); Cell cycle organisation > DNA replication > elongation > DNA-tracking platform > PCNA sliding clamp loader complex (7)

Cell cycle organisation > DNA replication > elongation > DNA-tracking platform > sliding clamp protein (PCNA) (3):
TWI31G0565, TWI75G1109, TWI81G0926

Cell cycle organisation > DNA replication > elongation > DNA-tracking platform > PCNA sliding clamp loader complex (7):
TWI31G0709 TWI32G1012 TWI32G1289 TWI60G0010 TWI60G0500 TWI60G1154 TWI79G0798
